AGORA2 Stomatobaculum longum ACC2: Transport, extracellular
Organism: Stomatobaculum longum ACC2
112 reactions and 69 genes.

- N-acetyl-D-glucosamine [extracellular space] + Phosphoenolpyruvate [cytosol] → N-acetyl-D-glucosamine 6-phosphate(2-) [cytosol] + Pyruvate [cytosol]. N-Acetyl-D-glucosamine transport via PEP:Pyr PTS (EC 2.7.1.69), encoded by unknown genes and ptsP.
- Acetate [extracellular space] ⇌ Acetate [cytosol]. acetate transporter, no gene assigned.
- Adenosylcobalamin [extracellular space] + ATP [cytosol] + Water [cytosol] → Adenosylcobalamin [cytosol] + ADP [cytosol] + proton [cytosol] + hydrogenphosphate [cytosol]. Adenosylcobalamin transport via ABC system, encoded by (HMPREF9623_RS06310 or HMPREF9623_RS09535 or HMPREF9623_RS09275) and (HMPREF9623_RS09540 or HMPREF9623_RS09285) and (HMPREF9623_RS09545 or HMPREF9623_RS11000).
- L-alanyl-L-aspartate [extracellular space] + ATP [cytosol] + Water [cytosol] → ADP [cytosol] + L-alanyl-L-aspartate [cytosol] + proton [cytosol] + hydrogenphosphate [cytosol]. L-alanyl-L-aspartate transport via ABC system, encoded by (HMPREF9623_RS10010 or HMPREF9623_RS08530 or HMPREF9623_RS07075) or (HMPREF9623_RS07065 or HMPREF9623_RS08520 or HMPREF9623_RS10000) or (HMPREF9623_RS08525 or HMPREF9623_RS10005 or HMPREF9623_RS07070) or (HMPREF9623_RS07055 or HMPREF9623_RS08510 or HMPREF9623_RS07155).
- L-alanyl-L-glutamine [extracellular space] + ATP [cytosol] + Water [cytosol] → ADP [cytosol] + L-alanyl-L-glutamine [cytosol] + proton [cytosol] + hydrogenphosphate [cytosol]. L-alanyl-L-glutamine transport via ABC system, encoded by (HMPREF9623_RS10010 or HMPREF9623_RS08530 or HMPREF9623_RS07075) or (HMPREF9623_RS08520 or HMPREF9623_RS07065 or HMPREF9623_RS10000) or (HMPREF9623_RS10005 or HMPREF9623_RS08525 or HMPREF9623_RS07070) or (HMPREF9623_RS07155 or HMPREF9623_RS08510 or HMPREF9623_RS07055).
- L-alanyl-L-glutamate [extracellular space] + ATP [cytosol] + Water [cytosol] → ADP [cytosol] + L-alanyl-L-glutamate [cytosol] + proton [cytosol] + hydrogenphosphate [cytosol]. L-alanyl-L-glutamate transport via ABC system, encoded by (HMPREF9623_RS10010 or HMPREF9623_RS07075 or HMPREF9623_RS08530) or (HMPREF9623_RS08520 or HMPREF9623_RS07065 or HMPREF9623_RS10000) or (HMPREF9623_RS08525 or HMPREF9623_RS10005 or HMPREF9623_RS07070) or (HMPREF9623_RS08510 or HMPREF9623_RS07055 or HMPREF9623_RS07155).
- L-alanylglycine [extracellular space] + ATP [cytosol] + Water [cytosol] → ADP [cytosol] + L-alanylglycine [cytosol] + proton [cytosol] + hydrogenphosphate [cytosol]. L-alanylglycine transport via ABC system, encoded by (HMPREF9623_RS08530 or HMPREF9623_RS07075 or HMPREF9623_RS10010) or (HMPREF9623_RS07065 or HMPREF9623_RS08520 or HMPREF9623_RS10000) or (HMPREF9623_RS10005 or HMPREF9623_RS08525 or HMPREF9623_RS07070) or (HMPREF9623_RS08510 or HMPREF9623_RS07055 or HMPREF9623_RS07155).
- L-alanyl-L-histidine [extracellular space] + ATP [cytosol] + Water [cytosol] → ADP [cytosol] + L-alanyl-L-histidine [cytosol] + proton [cytosol] + hydrogenphosphate [cytosol]. L-alanyl-L-histidine transport via ABC system, encoded by (HMPREF9623_RS10010 or HMPREF9623_RS07075 or HMPREF9623_RS08530) or (HMPREF9623_RS08520 or HMPREF9623_RS07065 or HMPREF9623_RS10000) or (HMPREF9623_RS08525 or HMPREF9623_RS10005 or HMPREF9623_RS07070) or (HMPREF9623_RS07155 or HMPREF9623_RS07055 or HMPREF9623_RS08510).
- L-alanyl-L-leucine [extracellular space] + ATP [cytosol] + Water [cytosol] → ADP [cytosol] + L-alanyl-L-leucine [cytosol] + proton [cytosol] + hydrogenphosphate [cytosol]. L-alanyl-L-leucine transport via ABC system, encoded by (HMPREF9623_RS10010 or HMPREF9623_RS08530 or HMPREF9623_RS07075) or (HMPREF9623_RS07065 or HMPREF9623_RS08520 or HMPREF9623_RS10000) or (HMPREF9623_RS08525 or HMPREF9623_RS10005 or HMPREF9623_RS07070) or (HMPREF9623_RS08510 or HMPREF9623_RS07055 or HMPREF9623_RS07155).
- L-alanyl-L-threonine [extracellular space] + ATP [cytosol] + Water [cytosol] → ADP [cytosol] + L-alanyl-L-threonine [cytosol] + proton [cytosol] + hydrogenphosphate [cytosol]. L-alanyl-L-threonine transport via ABC system, encoded by (HMPREF9623_RS10010 or HMPREF9623_RS08530 or HMPREF9623_RS07075) or (HMPREF9623_RS08520 or HMPREF9623_RS07065 or HMPREF9623_RS10000) or (HMPREF9623_RS08525 or HMPREF9623_RS10005 or HMPREF9623_RS07070) or (HMPREF9623_RS07155 or HMPREF9623_RS07055 or HMPREF9623_RS08510).
- L-alanine [extracellular space] + proton [extracellular space] → L-alanine [cytosol] + proton [cytosol]. L-alanine transport in via proton symport, encoded by HMPREF9623_RS06160.
- L-alanine [extracellular space] + Sodium [extracellular space] ⇌ L-alanine [cytosol] + Sodium [cytosol]. Alanine-Sodium symporter, encoded by HMPREF9623_RS04445.
- Arbutin [extracellular space] + Phosphoenolpyruvate [cytosol] → Arbutin 6-phosphate [cytosol] + Pyruvate [cytosol]. arbutin transport via PEP:Pyr PTS, encoded by ptsP and unknown genes.
- L-arginine [extracellular space] + ATP [cytosol] + Water [cytosol] → ADP [cytosol] + L-arginine [cytosol] + proton [cytosol] + hydrogenphosphate [cytosol]. L-arginine transport via ABC system (EC 3.6.3.21), no gene assigned.
- L-arginine [extracellular space] + Ornithine [cytosol] ⇌ L-arginine [cytosol] + Ornithine [extracellular space]. Y+Lat2 Utilized Transport, encoded by HMPREF9623_RS07810.
- Arsenobetaine [extracellular space] + proton [extracellular space] ⇌ Arsenobetaine [cytosol] + proton [cytosol]. arsenobetaine transport in via proton symport, encoded by HMPREF9623_RS06070.
- ATP [cytosol] + Biotin [extracellular space] + Water [cytosol] → ADP [cytosol] + Biotin [cytosol] + proton [cytosol] + hydrogenphosphate [cytosol]. Biotin transport via ABC system, encoded by HMPREF9623_RS09320.
- Butyrate [extracellular space] + proton [extracellular space] ⇌ Butyrate [cytosol] + proton [cytosol]. Butyrate Transport via Proton Symport, Reversible, no gene assigned.
- calcium(2+) [extracellular space] + proton [cytosol] → calcium(2+) [cytosol] + proton [extracellular space]. Calcium transport via proton antiport, irreversible, no gene assigned.
- ATP [cytosol] + Cob(I)alamin [extracellular space] + Water [cytosol] → ADP [cytosol] + Cob(I)alamin [cytosol] + proton [cytosol] + hydrogenphosphate [cytosol]. Cob(1)alamin transport via ABC system (EC 3.6.3.33), encoded by unknown gene and (HMPREF9623_RS11000 or HMPREF9623_RS09545) and (HMPREF9623_RS09540 or HMPREF9623_RS09285) and (HMPREF9623_RS09535 or HMPREF9623_RS06310 or HMPREF9623_RS09275).
- ATP [cytosol] + Cob(II)alamin [extracellular space] + Water [cytosol] → ADP [cytosol] + Cob(II)alamin [cytosol] + proton [cytosol] + hydrogenphosphate [cytosol]. Cob(II)alamin transport via ABC system, encoded by (HMPREF9623_RS09275 or HMPREF9623_RS06310 or HMPREF9623_RS09535) and (HMPREF9623_RS09540 or HMPREF9623_RS09285) and (HMPREF9623_RS11000 or HMPREF9623_RS09545).
- ATP [cytosol] + Cadmium [cytosol] + Water [cytosol] → ADP [cytosol] + Cadmium [extracellular space] + proton [cytosol] + hydrogenphosphate [cytosol]. cadmium transport out via ABC system (EC 3.6.3.3, 3.6.3.46), encoded by HMPREF9623_RS08160 or HMPREF9623_RS10395 or HMPREF9623_RS04400 or HMPREF9623_RS02200.
- ATP [cytosol] + L-cysteinylglycine [extracellular space] + Water [cytosol] → ADP [cytosol] + L-cysteinylglycine [cytosol] + proton [cytosol] + hydrogenphosphate [cytosol]. L-cysteinylglycine transport via ABC system, encoded by (HMPREF9623_RS10010 or HMPREF9623_RS08530 or HMPREF9623_RS07075) or (HMPREF9623_RS07065 or HMPREF9623_RS08520 or HMPREF9623_RS10000) or (HMPREF9623_RS10005 or HMPREF9623_RS08525 or HMPREF9623_RS07070) or (HMPREF9623_RS07155 or HMPREF9623_RS08510 or HMPREF9623_RS07055).
- Carbon dioxide [extracellular space] ⇌ Carbon dioxide [cytosol]. CO2 Transporter via Diffusion, no gene assigned.
- Co2+ [cytosol] ⇌ Co2+ [extracellular space]. cobalt transport in/out via permease (no H+), no gene assigned.
- L-cysteine [extracellular space] + proton [extracellular space] ⇌ L-cysteine [cytosol] + proton [cytosol]. L-cysteine reversible transport via proton symport, no gene assigned.
- D-alanine [extracellular space] + proton [extracellular space] ⇌ D-alanine [cytosol] + proton [cytosol]. D-Alanine Transport via Proton Symport, encoded by HMPREF9623_RS06160.
- meso-2,6-Diaminoheptanedioate [extracellular space] + ATP [cytosol] + Water [cytosol] → meso-2,6-Diaminoheptanedioate [cytosol] + ADP [cytosol] + proton [cytosol] + hydrogenphosphate [cytosol]. M-diaminopimelic acid ABC transport, no gene assigned.
- ATP [cytosol] + Fe2+ [extracellular space] + Water [cytosol] → ADP [cytosol] + Fe2+ [cytosol] + proton [cytosol] + hydrogenphosphate [cytosol]. iron (II) transport via ABC system, encoded by feoB.
- ATP [cytosol] + Fe3+ [extracellular space] + Water [cytosol] → ADP [cytosol] + Fe3+ [cytosol] + proton [cytosol] + hydrogenphosphate [cytosol]. iron (III) transport via ABC system (EC 3.6.3.30), no gene assigned.
- Folate [extracellular space] + proton [extracellular space] ⇌ Folate [cytosol] + proton [cytosol]. Folate Transport via Proton Symport, no gene assigned.
- Formate [extracellular space] ⇌ Formate [cytosol]. formate transport via diffusion, no gene assigned.
- D-Fructose [extracellular space] + Phosphoenolpyruvate [cytosol] → D-Fructose 1-phosphate [cytosol] + Pyruvate [cytosol]. D-fructose transport via PEP:Pyr PTS, encoded by unknown genes and ptsP and unknown gene.
- galactitol [extracellular space] + Phosphoenolpyruvate [cytosol] → Galactitol 1-phosphate [cytosol] + Pyruvate [cytosol]. Galactitol transport via PEP:Pyr PTS, encoded by unknown genes and ptsP and unknown gene.
- ATP [cytosol] + D-Galactose [extracellular space] + Water [cytosol] → ADP [cytosol] + D-Galactose [cytosol] + proton [cytosol] + hydrogenphosphate [cytosol]. D-galactose transport via ABC system (EC 3.6.3.17), encoded by HMPREF9623_RS05025 and HMPREF9623_RS05005 and HMPREF9623_RS05030.
- D-Glucosamine [extracellular space] + Phosphoenolpyruvate [cytosol] → D-Glucosamine 6-phosphate [cytosol] + Pyruvate [cytosol]. D-glucosamine transport via PEP:Pyr PTS, encoded by unknown gene and ptsP.
- ATP [cytosol] + D-glucose [extracellular space] + Water [cytosol] → ADP [cytosol] + D-glucose [cytosol] + proton [cytosol] + hydrogenphosphate [cytosol]. D-glucose transport via ABC system (EC 3.6.3.17), no gene assigned.
- D-glucose [extracellular space] + Phosphoenolpyruvate [cytosol] → D-Glucose 6-phosphate [cytosol] + Pyruvate [cytosol]. D-glucose transport via PEP:Pyr PTS, encoded by (ptsP and unknown genes or (HMPREF9623_RS10190 and HMPREF9623_RS10190).
- ATP [cytosol] + L-glutamine [extracellular space] + Water [cytosol] → ADP [cytosol] + L-glutamine [cytosol] + proton [cytosol] + hydrogenphosphate [cytosol]. L-glutamine transport via ABC system (EC 3.6.3.21), encoded by HMPREF9623_RS02325 and unknown genes.
- L-glutamate [extracellular space] + proton [extracellular space] ⇌ L-glutamate [cytosol] + proton [cytosol]. L-glutamate transport via proton symport, reversible, encoded by HMPREF9623_RS02570.
- ATP [cytosol] + Glycyl-L-asparagine [extracellular space] + Water [cytosol] → ADP [cytosol] + Glycyl-L-asparagine [cytosol] + proton [cytosol] + hydrogenphosphate [cytosol]. Glycyl-L-asparagine transport via ABC system, encoded by (HMPREF9623_RS08530 or HMPREF9623_RS07075 or HMPREF9623_RS10010) or (HMPREF9623_RS10000 or HMPREF9623_RS08520 or HMPREF9623_RS07065) or (HMPREF9623_RS07070 or HMPREF9623_RS10005 or HMPREF9623_RS08525) or (HMPREF9623_RS07155 or HMPREF9623_RS08510 or HMPREF9623_RS07055).
- ATP [cytosol] + Glycyl-L-aspartate [extracellular space] + Water [cytosol] → ADP [cytosol] + Glycyl-L-aspartate [cytosol] + proton [cytosol] + hydrogenphosphate [cytosol]. Glycyl-L-aspartate transport via ABC system, encoded by (HMPREF9623_RS10010 or HMPREF9623_RS07075 or HMPREF9623_RS08530) or (HMPREF9623_RS08520 or HMPREF9623_RS07065 or HMPREF9623_RS10000) or (HMPREF9623_RS07070 or HMPREF9623_RS08525 or HMPREF9623_RS10005) or (HMPREF9623_RS07155 or HMPREF9623_RS07055 or HMPREF9623_RS08510).
- glycine betaine [extracellular space] + proton [extracellular space] ⇌ glycine betaine [cytosol] + proton [cytosol]. Glycine betaine transport via proton symport, reversible, encoded by HMPREF9623_RS06070.
- ATP [cytosol] + Gly-Cys [extracellular space] + Water [cytosol] → ADP [cytosol] + Gly-Cys [cytosol] + proton [cytosol] + hydrogenphosphate [cytosol]. Gly-Cys ABC transporter, encoded by (HMPREF9623_RS07075 or HMPREF9623_RS08530 or HMPREF9623_RS10010) or (HMPREF9623_RS08520 or HMPREF9623_RS07065 or HMPREF9623_RS10000) or (HMPREF9623_RS07070 or HMPREF9623_RS08525 or HMPREF9623_RS10005) or (HMPREF9623_RS07155 or HMPREF9623_RS07055 or HMPREF9623_RS08510).
- ATP [cytosol] + Glycyl-L-glutamine [extracellular space] + Water [cytosol] → ADP [cytosol] + Glycyl-L-glutamine [cytosol] + proton [cytosol] + hydrogenphosphate [cytosol]. Glycyl-L-glutamine transport via ABC system, encoded by (HMPREF9623_RS10010 or HMPREF9623_RS07075 or HMPREF9623_RS08530) or (HMPREF9623_RS08520 or HMPREF9623_RS07065 or HMPREF9623_RS10000) or (HMPREF9623_RS07070 or HMPREF9623_RS08525 or HMPREF9623_RS10005) or (HMPREF9623_RS07155 or HMPREF9623_RS07055 or HMPREF9623_RS08510).
- ATP [cytosol] + Glycyl-L-glutamate [extracellular space] + Water [cytosol] → ADP [cytosol] + Glycyl-L-glutamate [cytosol] + proton [cytosol] + hydrogenphosphate [cytosol]. Glycyl-L-glutamate transport via ABC system, encoded by (HMPREF9623_RS08530 or HMPREF9623_RS07075 or HMPREF9623_RS10010) or (HMPREF9623_RS10000 or HMPREF9623_RS08520 or HMPREF9623_RS07065) or (HMPREF9623_RS10005 or HMPREF9623_RS08525 or HMPREF9623_RS07070) or (HMPREF9623_RS07155 or HMPREF9623_RS07055 or HMPREF9623_RS08510).
- Glycylleucine [extracellular space] + proton [extracellular space] → Glycylleucine [cytosol] + proton [cytosol]. Transport of Glycylleucine by the Apical Pept1 Amino Acid Transporters, encoded by (HMPREF9623_RS07075 or HMPREF9623_RS08530 or HMPREF9623_RS10010) or (HMPREF9623_RS08520 or HMPREF9623_RS07065 or HMPREF9623_RS10000) or (HMPREF9623_RS08525 or HMPREF9623_RS10005 or HMPREF9623_RS07070) or (HMPREF9623_RS07155 or HMPREF9623_RS08510 or HMPREF9623_RS07055).
- ATP [cytosol] + Glycyl-L-methionine [extracellular space] + Water [cytosol] → ADP [cytosol] + Glycyl-L-methionine [cytosol] + proton [cytosol] + hydrogenphosphate [cytosol]. Glycyl-L-methionine transport via ABC system, encoded by (HMPREF9623_RS10010 or HMPREF9623_RS08530 or HMPREF9623_RS07075) or (HMPREF9623_RS10000 or HMPREF9623_RS07065 or HMPREF9623_RS08520) or (HMPREF9623_RS08525 or HMPREF9623_RS10005 or HMPREF9623_RS07070) or (HMPREF9623_RS08510 or HMPREF9623_RS07055 or HMPREF9623_RS07155).
- ATP [cytosol] + Glycylphenylalanine [extracellular space] + Water [cytosol] → ADP [cytosol] + Glycylphenylalanine [cytosol] + proton [cytosol] + hydrogenphosphate [cytosol]. Glycyl-L-phenylalanine transport via ABC system, encoded by (HMPREF9623_RS10010 or HMPREF9623_RS07075 or HMPREF9623_RS08530) or (HMPREF9623_RS10000 or HMPREF9623_RS07065 or HMPREF9623_RS08520) or (HMPREF9623_RS07070 or HMPREF9623_RS10005 or HMPREF9623_RS08525) or (HMPREF9623_RS08510 or HMPREF9623_RS07055 or HMPREF9623_RS07155).
- ATP [cytosol] + Glycylproline [extracellular space] + Water [cytosol] → ADP [cytosol] + Glycylproline [cytosol] + proton [cytosol] + hydrogenphosphate [cytosol]. Glycyl-L-proline transport via ABC system, encoded by (HMPREF9623_RS07075 or HMPREF9623_RS08530 or HMPREF9623_RS10010) or (HMPREF9623_RS07065 or HMPREF9623_RS08520 or HMPREF9623_RS10000) or (HMPREF9623_RS07070 or HMPREF9623_RS10005 or HMPREF9623_RS08525) or (HMPREF9623_RS08510 or HMPREF9623_RS07055 or HMPREF9623_RS07155).
- ATP [cytosol] + Glycyl-L-tyrosine [extracellular space] + Water [cytosol] → ADP [cytosol] + Glycyl-L-tyrosine [cytosol] + proton [cytosol] + hydrogenphosphate [cytosol]. Glycyl-L-tyrosine transport via ABC system, encoded by (HMPREF9623_RS10010 or HMPREF9623_RS07075 or HMPREF9623_RS08530) or (HMPREF9623_RS10000 or HMPREF9623_RS07065 or HMPREF9623_RS08520) or (HMPREF9623_RS07070 or HMPREF9623_RS10005 or HMPREF9623_RS08525) or (HMPREF9623_RS08510 or HMPREF9623_RS07055 or HMPREF9623_RS07155).
- Water [extracellular space] ⇌ Water [cytosol]. H2O Transport via Diffusion, no gene assigned.
- ATP [cytosol] + Water [cytosol] + Protoheme [extracellular space] → ADP [cytosol] + proton [cytosol] + Protoheme [cytosol] + hydrogenphosphate [cytosol]. Heme transport via ABC system (EC 3.6.3.41), no gene assigned.
- ATP [cytosol] + Water [cytosol] + Hg2+ [cytosol] → ADP [cytosol] + proton [cytosol] + Hg2+ [extracellular space] + hydrogenphosphate [cytosol]. Mercury (Hg+2) ABC transporter, encoded by HMPREF9623_RS04400 or HMPREF9623_RS08160 or HMPREF9623_RS10395 or HMPREF9623_RS02200.
- proton [extracellular space] + L-histidine [extracellular space] ⇌ proton [cytosol] + L-histidine [cytosol]. L-histidine reversible transport via proton symport, no gene assigned.
- Hypoxanthine [extracellular space] ⇌ Hypoxanthine [cytosol]. Hypoxanthine Transport, encoded by HMPREF9623_RS01570.
- ATP [cytosol] + Water [cytosol] + L-isoleucine [extracellular space] → ADP [cytosol] + proton [cytosol] + L-isoleucine [cytosol] + hydrogenphosphate [cytosol]. L-isoleucine transport via ABC system, encoded by HMPREF9623_RS00610 or (HMPREF9623_RS00590 or HMPREF9623_RS00585) or HMPREF9623_RS00600 or HMPREF9623_RS00605 or HMPREF9623_RS00595.
- proton [extracellular space] + L-isoleucine [extracellular space] ⇌ proton [cytosol] + L-isoleucine [cytosol]. L-isoleucine reversible transport via proton symport, encoded by HMPREF9623_RS07660.
- proton [extracellular space] + Isocaproate [extracellular space] ⇌ proton [cytosol] + Isocaproate [cytosol]. Isocaproate transport via proton symport, no gene assigned.
- proton [extracellular space] + Isovalerate, 3-Methylbutanoate [extracellular space] ⇌ proton [cytosol] + Isovalerate, 3-Methylbutanoate [cytosol]. Isovalerate transport via proton symport, no gene assigned.
- ATP [cytosol] + Water [cytosol] + L-leucine [extracellular space] → ADP [cytosol] + proton [cytosol] + L-leucine [cytosol] + hydrogenphosphate [cytosol]. L-leucine transport via ABC system, encoded by HMPREF9623_RS00610 or (HMPREF9623_RS00590 or HMPREF9623_RS00585) or HMPREF9623_RS00600 or HMPREF9623_RS00605 or HMPREF9623_RS00595.
- proton [extracellular space] + L-leucine [extracellular space] ⇌ proton [cytosol] + L-leucine [cytosol]. L-leucine reversible transport via proton symport, encoded by HMPREF9623_RS07660.
- proton [extracellular space] + L-lactate [extracellular space] ⇌ proton [cytosol] + L-lactate [cytosol]. L-Lactate Reversible Transport via Proton Symport, no gene assigned.
- ATP [cytosol] + Water [cytosol] + Maltose [extracellular space] → ADP [cytosol] + proton [cytosol] + Maltose [cytosol] + hydrogenphosphate [cytosol]. maltose transport via ABC system (EC 3.6.3.19), no gene assigned.
- Maltose [extracellular space] + Phosphoenolpyruvate [cytosol] → Maltose 6-phosphate [cytosol] + Pyruvate [cytosol]. maltose transport via PEP:Pyr PTS, encoded by ptsP and unknown gene and HMPREF9623_RS10190 and HMPREF9623_RS10190.
- D-Mannose [extracellular space] + Phosphoenolpyruvate [cytosol] → D-Mannose 6-phosphate [cytosol] + Pyruvate [cytosol]. D-mannose transport via PEP:Pyr PTS, encoded by ptsP and unknown genes.
- ATP [cytosol] + Water [cytosol] + L-methionyl-L-alanine [extracellular space] → ADP [cytosol] + proton [cytosol] + L-methionyl-L-alanine [cytosol] + hydrogenphosphate [cytosol]. L-methionyl-L-alanine transport via ABC system, encoded by (HMPREF9623_RS10010 or HMPREF9623_RS07075 or HMPREF9623_RS08530) or (HMPREF9623_RS10000 or HMPREF9623_RS07065 or HMPREF9623_RS08520) or (HMPREF9623_RS07070 or HMPREF9623_RS10005 or HMPREF9623_RS08525) or (HMPREF9623_RS07155 or HMPREF9623_RS07055 or HMPREF9623_RS08510).
- ATP [cytosol] + Water [cytosol] + D-Methionine [extracellular space] → ADP [cytosol] + proton [cytosol] + D-Methionine [cytosol] + hydrogenphosphate [cytosol]. D-methionine transport via ABC system, encoded by HMPREF9623_RS03380 and unknown gene and HMPREF9623_RS03385.
- ATP [cytosol] + Water [cytosol] + L-Methionine Sulfoxide [extracellular space] → ADP [cytosol] + proton [cytosol] + L-Methionine Sulfoxide [cytosol] + hydrogenphosphate [cytosol]. L-methionine S-oxide transport via ABC system, encoded by HMPREF9623_RS03385 and HMPREF9623_RS03380 and unknown gene.
- ATP [cytosol] + Water [cytosol] + L-methionine-R-sulfoxide [extracellular space] → ADP [cytosol] + proton [cytosol] + L-methionine-R-sulfoxide [cytosol] + hydrogenphosphate [cytosol]. L-methionine R-oxide transport via ABC system, encoded by unknown gene and HMPREF9623_RS03380 and HMPREF9623_RS03385.
- ATP [cytosol] + Water [cytosol] + L-methionine [extracellular space] → ADP [cytosol] + proton [cytosol] + L-methionine [cytosol] + hydrogenphosphate [cytosol]. L-methionine transport via ABC system, encoded by HMPREF9623_RS03380 and unknown gene and HMPREF9623_RS03385.
- ATP [cytosol] + Water [cytosol] + magnesium [extracellular space] → ADP [cytosol] + proton [cytosol] + magnesium [cytosol] + hydrogenphosphate [cytosol]. magnesium transport via ABC system (EC 3.6.3.2), no gene assigned.
- Menaquinone 7 [extracellular space] → Menaquinone 7 [cytosol]. Menaquinone secretion (menaquinone 7), no gene assigned.
- D-Mannitol [extracellular space] + Phosphoenolpyruvate [cytosol] → D-Mannitol 1-phosphate [cytosol] + Pyruvate [cytosol]. mannitol transport via PEP:Pyr PTS, encoded by unknown genes and ptsP and unknown genes.
- ATP [cytosol] + Water [cytosol] + Mn2+ [extracellular space] → ADP [cytosol] + proton [cytosol] + Mn2+ [cytosol] + hydrogenphosphate [cytosol]. manganese transport via ABC system (EC 3.6.3.35), encoded by HMPREF9623_RS07355 and HMPREF9623_RS07365 and HMPREF9623_RS07360 and HMPREF9623_RS07350.
- proton [extracellular space] + Mn2+ [extracellular space] → proton [cytosol] + Mn2+ [cytosol]. manganese transport in via proton symport, encoded by HMPREF9623_RS07335.
- Nicotinate [extracellular space] → Nicotinate [cytosol]. Uptake of Nicotinic Acid, no gene assigned.
- proton [extracellular space] + Sodium [cytosol] ⇌ proton [cytosol] + Sodium [extracellular space]. Sodium Proton Antiporter (H:Na Is 1:1), encoded by unknown gene and nhaC.
- Ammonium [extracellular space] ⇌ Ammonium [cytosol]. Transport of Ammonium ion (EC 3.2.1.18), no gene assigned.
- ATP [cytosol] + Water [cytosol] + Nitrate [extracellular space] → ADP [cytosol] + proton [cytosol] + Nitrate [cytosol] + hydrogenphosphate [cytosol]. nitrate transport via ABC system, encoded by HMPREF9623_RS00100.
- O2 [extracellular space] → O2 [cytosol]. O2 transport in via diffusion, no gene assigned.
- proton [extracellular space] + octadecanoate (n-C18:0) [extracellular space] → proton [cytosol] + octadecanoate (n-C18:0) [cytosol]. Octadecanoate transport via proton symport, no gene assigned.
- ATP [cytosol] + Water [cytosol] + Lead [cytosol] → ADP [cytosol] + proton [cytosol] + Lead [extracellular space] + hydrogenphosphate [cytosol]. Lead (Pb+2) ABC transporter, encoded by HMPREF9623_RS02200 or HMPREF9623_RS08160 or HMPREF9623_RS10395 or HMPREF9623_RS04400.
- proton [extracellular space] + L-phenylalanine [extracellular space] ⇌ proton [cytosol] + L-phenylalanine [cytosol]. L-phenylalanine reversible transport via proton symport, no gene assigned.
- 3 Sodium [extracellular space] + hydrogenphosphate [extracellular space] ⇌ 3 Sodium [cytosol] + hydrogenphosphate [cytosol]. Phosphate Transport In/Out via Three Na+ Symporter, encoded by HMPREF9623_RS06325.
- ATP [cytosol] + Water [cytosol] + (R)-Pantothenate [extracellular space] → ADP [cytosol] + proton [cytosol] + hydrogenphosphate [cytosol] + (R)-Pantothenate [cytosol]. Pantothenate transport via ECF transporter, no gene assigned.
- proton [extracellular space] + L-proline [extracellular space] ⇌ proton [cytosol] + L-proline [cytosol]. L-Proline Reversible Transport via Proton Symport, no gene assigned.
- ATP [cytosol] + Water [cytosol] + Putrescine [extracellular space] → ADP [cytosol] + proton [cytosol] + hydrogenphosphate [cytosol] + Putrescine [cytosol]. Putrescine-ABC transport (EC 3.6.3.31), encoded by unknown genes and HMPREF9623_RS06600 and unknown genes and HMPREF9623_RS06595 and unknown gene.
- proton [extracellular space] + Riboflavin [extracellular space] ⇌ proton [cytosol] + Riboflavin [cytosol]. riboflavin transport in via proton symport reversible, encoded by HMPREF9623_RS06695.
- Phosphoenolpyruvate [cytosol] + Salicin [extracellular space] → Pyruvate [cytosol] + Salicin 6-phosphate [cytosol]. salicin transport via PEP:Pyr PTS, encoded by unknown genes and ptsP and unknown genes.
- Phosphoenolpyruvate [cytosol] + D-glucitol [extracellular space] → Pyruvate [cytosol] + D-Sorbitol 6-phosphate [cytosol]. D sorbitol transport via PEPPyr PTS, encoded by ptsP and unknown genes.
- proton [extracellular space] + L-serine [extracellular space] ⇌ proton [cytosol] + L-serine [cytosol]. L-serine reversible transport via proton symport, no gene assigned.
- ATP [cytosol] + Water [cytosol] + Siroheme [extracellular space] → ADP [cytosol] + proton [cytosol] + hydrogenphosphate [cytosol] + Siroheme [cytosol]. Siroheme transport via ABC system, no gene assigned.
- proton [extracellular space] + sulfate [extracellular space] ⇌ proton [cytosol] + sulfate [cytosol]. sulfate transport in via proton symport, no gene assigned.
- ATP [cytosol] + Water [cytosol] + Spermidine [extracellular space] → ADP [cytosol] + proton [cytosol] + hydrogenphosphate [cytosol] + Spermidine [cytosol]. spermidine transport via ABC system (EC 3.6.3.31), encoded by unknown genes and HMPREF9623_RS06600 and unknown gene and HMPREF9623_RS06595 and unknown genes.
- proton [extracellular space] + Succinate [extracellular space] ⇌ proton [cytosol] + Succinate [cytosol]. succinate transport via proton symport, no gene assigned.
- Phosphoenolpyruvate [cytosol] + Sucrose [extracellular space] → Pyruvate [cytosol] + Sucrose 6-phosphate [cytosol]. sucrose transport via PEP:Pyr PTS (EC 2.7.1.69), encoded by ptsP and unknown gene and HMPREF9623_RS08455 and HMPREF9623_RS08455.
- ATP [cytosol] + Water [cytosol] + Taurine [extracellular space] → ADP [cytosol] + proton [cytosol] + hydrogenphosphate [cytosol] + Taurine [cytosol]. taurine transport via ABC system (EC 3.6.3.36), encoded by HMPREF9623_RS00100.
- proton [extracellular space] + Thymidine [extracellular space] ⇌ proton [cytosol] + Thymidine [cytosol]. Thymidine Transport in via Proton Symport Reversible, no gene assigned.
- ATP [cytosol] + Water [cytosol] + Thiamin [extracellular space] → ADP [cytosol] + proton [cytosol] + hydrogenphosphate [cytosol] + Thiamin [cytosol]. thiamine transport via ABC system, no gene assigned.
- Phosphoenolpyruvate [cytosol] + Trehalose [extracellular space] → Pyruvate [cytosol] + alpha,alpha-Trehalose 6-phosphate [cytosol]. trehalose transport via PEP:Pyr PTS (EC 2.7.1.69), encoded by unknown gene and ptsP and unknown genes.
- proton [extracellular space] + L-tyrosine [extracellular space] ⇌ proton [cytosol] + L-tyrosine [cytosol]. L-tyrosine reversible transport via proton symport, no gene assigned.
- proton [extracellular space] + uracil [extracellular space] ⇌ proton [cytosol] + uracil [cytosol]. uracil transport in via proton symport reversible, encoded by HMPREF9623_RS05435.
- ATP [cytosol] + Water [cytosol] + L-valine [extracellular space] → ADP [cytosol] + proton [cytosol] + hydrogenphosphate [cytosol] + L-valine [cytosol]. L-valine transport via ABC system, encoded by HMPREF9623_RS00610 or (HMPREF9623_RS00590 or HMPREF9623_RS00585) or HMPREF9623_RS00600 or HMPREF9623_RS00605 or HMPREF9623_RS00595.
- proton [extracellular space] + L-valine [extracellular space] ⇌ proton [cytosol] + L-valine [cytosol]. L-valine reversible transport via proton symport, encoded by HMPREF9623_RS07660.
- ATP [cytosol] + Water [cytosol] + Zinc [extracellular space] → ADP [cytosol] + proton [cytosol] + hydrogenphosphate [cytosol] + Zinc [cytosol]. zinc transport via ABC system (EC 3.6.3.5), encoded by HMPREF9623_RS04915 and HMPREF9623_RS04920 and (HMPREF9623_RS04925 or HMPREF9623_RS02060).
- L-glutamate [extracellular space] + Sodium [extracellular space] → L-glutamate [cytosol] + Sodium [cytosol]. Major Facilitator (Mfs) Tcdb:2.A.18.6.3, encoded by HMPREF9623_RS02570 or (gltS or gltS or HMPREF9623_RS03270).
- Chloride [extracellular space] ⇌ Chloride [cytosol]. Major Facilitator(MFS) TCDB:2.A.1.14.6, no gene assigned.
- ATP [cytosol] + Cu2+ [extracellular space] + Water [cytosol] → ADP [cytosol] + Cu2+ [cytosol] + proton [cytosol] + hydrogenphosphate [cytosol]. Copper transport via ABC system (EC 3.6.3.4), encoded by HMPREF9623_RS04400 or HMPREF9623_RS08160 or HMPREF9623_RS10395 or HMPREF9623_RS02200.
- ATP [cytosol] + Cu2+ [cytosol] + Water [cytosol] → ADP [cytosol] + Cu2+ [extracellular space] + proton [cytosol] + hydrogenphosphate [cytosol]. Copper export via ATPase (EC 3.6.3, 3.6.3.4), encoded by HMPREF9623_RS04400 or HMPREF9623_RS10395 or HMPREF9623_RS08160 or HMPREF9623_RS02200.
- potassium [extracellular space] ⇌ potassium [cytosol]. potassium transport via uniport reversible (facilitated diffusion), no gene assigned.
- proton [extracellular space] + potassium [cytosol] → proton [cytosol] + potassium [extracellular space]. potassium proton antiporter irreversible, encoded by HMPREF9623_RS03105 or HMPREF9623_RS03870 or (trkA or HMPREF9623_RS03100).

Genes: ptsP, HMPREF9623_RS06310, HMPREF9623_RS09535, HMPREF9623_RS09275, HMPREF9623_RS09540, HMPREF9623_RS09285, HMPREF9623_RS09545, HMPREF9623_RS11000, HMPREF9623_RS10010, HMPREF9623_RS08530, HMPREF9623_RS07075, HMPREF9623_RS07065, HMPREF9623_RS08520, HMPREF9623_RS10000, HMPREF9623_RS08525, HMPREF9623_RS10005, HMPREF9623_RS07070, HMPREF9623_RS07055, HMPREF9623_RS08510, HMPREF9623_RS07155, HMPREF9623_RS06160, HMPREF9623_RS04445, HMPREF9623_RS06070, HMPREF9623_RS09320, HMPREF9623_RS08160, HMPREF9623_RS10395, HMPREF9623_RS04400, HMPREF9623_RS02200, feoB, HMPREF9623_RS05025, HMPREF9623_RS05005, HMPREF9623_RS05030, HMPREF9623_RS10190, HMPREF9623_RS02325, HMPREF9623_RS02570, HMPREF9623_RS01570, HMPREF9623_RS00610, HMPREF9623_RS00590, HMPREF9623_RS00585, HMPREF9623_RS00600, HMPREF9623_RS00605, HMPREF9623_RS00595, HMPREF9623_RS07660, HMPREF9623_RS03105, HMPREF9623_RS03870, trkA, HMPREF9623_RS03100, HMPREF9623_RS03380, HMPREF9623_RS03385, HMPREF9623_RS07355, HMPREF9623_RS07365, HMPREF9623_RS07360, HMPREF9623_RS07350, HMPREF9623_RS07335, nhaC, HMPREF9623_RS00100, HMPREF9623_RS06325, HMPREF9623_RS06600, HMPREF9623_RS06595, HMPREF9623_RS06695, HMPREF9623_RS08455, HMPREF9623_RS05435, HMPREF9623_RS04915, HMPREF9623_RS04920, HMPREF9623_RS04925, HMPREF9623_RS02060, gltS, HMPREF9623_RS03270, HMPREF9623_RS07810